Folate biosynthesis in Candidatus Peregrinibacteria bacterium

Genome GCA_016699145.1 (Other_Bacteria); 5 of 9 orthologous groups present.

- FolE, GTP cyclohydrolase I (COG0302; EC 3.5.4.16): IPG41_04525 (QQR55657.1, 176 aa)
- FolK, 7,8-dihydro-6-hydroxymethylpterin-pyrophosphokinase (COG0801; EC 2.7.6.3): IPG41_03625 (QQR55616.1, 165 aa)
- FolP, Dihydropteroate synthase (COG0294; EC 2.5.1.15): IPG41_03640 (QQR55619.1, 265 aa)
- FolC, Folylpolyglutamate synthase/Dihydrofolate synthase (COG0285; EC 6.3.2.12;EC 6.3.2.17): IPG41_06810 (QQR54860.1, 347 aa)
- FolA, Dihydrofolate reductase (COG0262; EC 1.5.1.3): IPG41_06720 (QQR54843.1, 186 aa)
Not found in this genome: FolE2 (COG1469), NIF3 (COG0327), PhoA (COG1785), FolB (COG1539)
